Carnitine biosynthesis in Cyprinus carpio

Class: Amine and polyamine biosynthesis. Proteins placed by automatic annotation (unreviewed entries).

Member: trimethyllysine dioxygenase (EC 1.14.11.8). Genes: LOC109046117 (A0A8C1BCU3), ENSCCRG00010051199.1 (A0A8C1RKY9)
  N(6),N(6),N(6)-trimethyl-L-lysine + 2-oxoglutarate + O2 = (3S)-3-hydroxy-N(6),N(6),N(6)-trimethyl-L-lysine + succinate + CO2 [RHEA:14181]
Member: gamma-butyrobetaine dioxygenase (EC 1.14.11.1). Genes: ENSCCRG00010013648.1 (A0A8C1JG60), LOC109068675 (A0A8C1YFH5)
  4-(trimethylamino)butanoate + 2-oxoglutarate + O2 = carnitine + succinate + CO2 [RHEA:24028]
Other members. Genes: ENSCCRG00010013648.1 (A0A8C1JIT9)
